Organism: Aleadryas rufinucha. Proteins placed by automatic annotation (unreviewed entries).

Sub-pathway: D-glucuronate from myo-inositol
Step 1 of 1: inositol oxygenase (EC 1.13.99.1). Genes: Miox (ALERUF_R08651, A0A7K8HKH9)
  myo-inositol + O2 = D-glucuronate + H2O + H(+) [RHEA:23696]

Pathway: myo-inositol degradation into D-glucuronate (polyol metabolism) in Aleadryas rufinucha.
